Teichoic acid biosynthesis in Clostridium luticellarii

Class: Cell wall biogenesis. Proteins placed by automatic annotation (unreviewed entries).

Member: N-acetylglucosaminyldiphosphoundecaprenol N-acetyl-beta-D-mannosaminyltransferase (EC 2.4.1.187). Genes: tagA (CLLU_07770, A0A2T0BR05)
  UDP-N-acetyl-alpha-D-mannosamine + N-acetyl-alpha-D-glucosaminyl-di-trans,octa-cis-undecaprenyl diphosphate = N-acetyl-beta-D-mannosaminyl-(1->4)-N-acetyl-alpha-D-glucosaminyl di-trans,octa-cis-undecaprenyl diphosphate + UDP + H(+) [RHEA:16053]
